Organism: Sulfurimonas paralvinellae. Proteins placed by automatic annotation (unreviewed entries).

Other members. Genes: folK (FM071_02890, A0A7M1B6K9)

Pathway: tetrahydrofolate biosynthesis (cofactor biosynthesis) in Sulfurimonas paralvinellae.
